Oxidative phosphorylation in Savagea serpentis

Class: Energy metabolism. Proteins placed by automatic annotation (unreviewed entries).

Member: cytochrome-c oxidase (EC 7.1.1.9). Genes: ctaD (IRY55_00570, A0A8J7GAJ8)
  4 Fe(II)-[cytochrome c] + O2 + 8 H(+)(in) = 4 Fe(III)-[cytochrome c] + 2 H2O + 4 H(+)(out) [RHEA:11436]
